LTP2-A
Organism: Oryza sativa Japonica Group
Protein name: Non-specific lipid-transfer protein 2A

Receptors in cell-cell communication lists:
- CAM2 (Calmodulin-2): listed by PlantPhoneDB; from orthologs
- Os01g0814100: listed by PlantPhoneDB; from orthologs
- Q6AVM8: listed by PlantPhoneDB; from orthologs